# Solute transport > carrier-mediated transport > APC superfamily > APC family > gamma-aminobutyric acid transporter (GABP)

Organism: Utricularia gibba
Source: MapMan bin assignment (PLAZA 5.0)

Genes assigned to this bin (3):
- unitig_21.g20935
- unitig_52.g17128
- unitig_52.g17614

Identifier: 24.2.3.5.3
Parent bin: Solute transport > carrier-mediated transport > APC superfamily > APC family
